Chromatin organisation > post-translational histone modification > histone lysine methylation > class-I histone methyltransferase activities > PRC2 histone methylation complex > VRN/FIS/EMF core subcomplexes > component MSI1
Daucus carota, MapMan bin assignment (PLAZA 5.0)

Identifier: 12.3.3.2.1.1.1
Parent bin: Chromatin organisation > post-translational histone modification > histone lysine methylation > class-I histone methyltransferase activities > PRC2 histone methylation complex > VRN/FIS/EMF core subcomplexes

Genes assigned to this bin (2):
- DCAR_001441
- DCAR_013994
